Organism: Nocardioides currus. Proteins placed by automatic annotation (unreviewed entries).

Member. Genes: C7S10_16305 (A0A2R7YVL3)
  1,2-di-(9Z-octadecenoyl)-sn-glycero-3-cytidine-5'-diphosphate + 1D-myo-inositol 3-phosphate = 1,2-di-(9Z-octadecenoyl)-sn-glycero-3-phospho-(1D-myo-inositol-3-phosphate) + CMP + H(+) [RHEA:61216]
  a CDP-1,2-diacyl-sn-glycerol + 1D-myo-inositol 3-phosphate = a 1,2-diacyl-sn-glycero-3-phospho-(1D-myo-inositol-3-phosphate) + CMP + H(+) [RHEA:60504]

Pathway: phosphatidylinositol phosphate biosynthesis (phospholipid metabolism) in Nocardioides currus.
